Gut microbiome atlas model msp_1210: Galactose metabolism
Organism: unclassified Clostridiales 1 (metagenomic species pangenome msp_1210)
17 reactions.
The model file names no subsystems; reactions are grouped by the subsystem or pathway that their identifiers have in BiGG, VMH, KEGG or MetaCyc, so a group may be only a fragment of its pathway.

- UDP-glucose ⇌ UDP-galactose in the cytosol. UDPglucose 4-epimerase (EC 5.1.3.2), no gene assigned.
- UDP-galactose ⇌ UDP-D-galacto-1,4-furanose in the cytosol. UDP-D-galactopyranose furanomutase (EC 5.4.99.9), no gene assigned.
- UDP-glucose + D-Galactose 1-phosphate ⇌ UDP-galactose + Glucose-1-phosphate in the cytosol. UDPglucose:alpha-D-galactose-1-phosphate uridylyltransferase (EC 2.7.7.12), no gene assigned.
- H2O + Galactosylglycerol → Glycerol + Galactose in the cytosol. Galactosylglycerol galactohydrolase (EC 3.2.1.22), no gene assigned.
- ATP + Galactose → ADP + D-Galactose 1-phosphate in the cytosol. ATP:D-galactose 1-phosphotransferase (EC 2.7.1.6), no gene assigned.
- H2O + Galactinol → Galactose + L-Inositol in the cytosol. 1-alpha-D-Galactosyl-myo-inositol galactohydrolase (EC 3.2.1.22), no gene assigned.
- H2O + Epimelibiose → Galactose + D-Mannose in the cytosol. Epimelibiose galactohydrolase (EC 3.2.1.22), no gene assigned.
- H2O + Melibiitol → Galactose + Sorbitol in the cytosol. Melibiitol galactohydrolase (EC 3.2.1.22), no gene assigned.
- ATP + D-Tagatose 6-phosphate → ADP + D-Tagatose 1,6-biphosphate in the cytosol. ATP:D-tagatose-6-phosphate 1-phosphotransferase (EC 2.7.1.11, 2.7.1.144, 2.7.1.145, 2.7.1.56), no gene assigned.
- ITP + D-Tagatose 6-phosphate ⇌ IDP + D-Tagatose 1,6-biphosphate in the cytosol. ITP:D-Tagatose 6-phosphate 1-phosphotransferase (EC 2.7.1.11), no gene assigned.
- CTP + D-Tagatose 6-phosphate → CDP + D-Tagatose 1,6-biphosphate in the cytosol. CTP:D-Tagatose 6-phosphate 1-phosphotransferase (EC 2.7.1.11), no gene assigned.
- UTP + D-Tagatose 6-phosphate → UDP + D-Tagatose 1,6-biphosphate in the cytosol. UTP:D-Tagatose 6-phosphate 1-phosphotransferase (EC 2.7.1.11), no gene assigned.
- H2O + Stachyose → Galactose + Melitose in the cytosol. a-galactosidase (stachyose) (EC 3.2.1.22), no gene assigned.
- H2O + Melitose → Sucrose + Galactose in the cytosol. Raffinose galactohydrolase (EC 3.2.1.22), no gene assigned.
- H2O + Sucrose → D-Glucose + D-Fructose in the cytosol. alpha-D-Glucoside glucohydrolase (EC 3.2.1.20, 3.2.1.26, 3.2.1.48), no gene assigned.
- H2O + Manninotriose → Galactose + Melibiose in the cytosol. rxn03838 (EC 3.2.1.22), no gene assigned.
- H2O + Melibiose → D-Glucose + Galactose in the cytosol. alpha-D-Glucoside glucohydrolase (EC 3.2.1.20, 3.2.1.22), no gene assigned.